A KEGG organism pathway
Organism: Metabacillus endolithicus (Prokaryotes > Bacteria > Bacilli > Metabacillus)
Projected from a reference pathway through KEGG orthologs, so not all of it need apply to this organism.

Reactions:
* D-Fructose 6-phosphate <=> D-Mannose 6-phosphate. D-Mannose 6-phosphate <=> D-Fructose 6-phosphate (R00772, EC 5.3.1.8). Catalysed by mannose-6-phosphate isomerase: manA (MVE64_10030), manA (MVE64_19065).
* D-Fructose => D-Fructose 6-phosphate. ATP + D-Fructose <=> ADP + D-Fructose 6-phosphate (R00760, EC 2.7.1.4). Catalysed by fructokinase: MVE64_11270, MVE64_15785.
* D-Fructose 6-phosphate => D-Fructose 1,6-bisphosphate. ATP + D-Fructose 6-phosphate <=> ADP + D-Fructose 1,6-bisphosphate (R00756, EC 2.7.1.11). Catalysed by 6-phosphofructokinase 1: pfkA (MVE64_07020), MVE64_09205.
* D-Fructose 1,6-bisphosphate => D-Fructose 6-phosphate. D-Fructose 1,6-bisphosphate + H2O <=> D-Fructose 6-phosphate + Orthophosphate (R00762, EC 3.1.3.11). Catalysed by fructose-1,6-bisphosphatase III: fbp (MVE64_02025).
* D-Fructose 1,6-bisphosphate <=> D-Glyceraldehyde 3-phosphate. D-Fructose 1,6-bisphosphate <=> Glycerone phosphate + D-Glyceraldehyde 3-phosphate (R01068, EC 4.1.2.13). Catalysed by fructose-bisphosphate aldolase, class II: MVE64_12250; fructose-bisphosphate aldolase / 2-amino-3,7-dideoxy-D-threo-hept-6-ulosonate synthase: MVE64_03145.
* D-Glyceraldehyde 3-phosphate <=> Glycerone phosphate (R01015, EC 5.3.1.1). Catalysed by triosephosphate isomerase (TIM): tpiA (MVE64_09780).
* D-Fructose 1-phosphate <=> Glycerone phosphate + D-Glyceraldehyde (R02568, EC 4.1.2.13). Catalysed by fructose-bisphosphate aldolase, class II: MVE64_12250; fructose-bisphosphate aldolase / 2-amino-3,7-dideoxy-D-threo-hept-6-ulosonate synthase: MVE64_03145.
* D-Fructose 1-phosphate => D-Fructose 1,6-bisphosphate. ATP + D-Fructose 1-phosphate <=> ADP + D-Fructose 1,6-bisphosphate (R13203, EC 2.7.1.56). Catalysed by 1-phosphofructokinase: pfkB (MVE64_22560).
* D-Fructose => D-Fructose 1-phosphate. Protein N(pi)-phospho-L-histidine + D-Fructose <=> Protein histidine + D-Fructose 1-phosphate (R03232, EC 2.7.1.202). Catalysed by fructose PTS system EIIBC or EIIC component: MVE64_22565.
* D-Mannose => D-Mannose 6-phosphate. Protein N(pi)-phospho-L-histidine + D-Mannose <=> Protein histidine + D-Mannose 6-phosphate (R02630, EC 2.7.1.191). Catalysed by mannose PTS system EIIBCA component: MVE64_19060.
* L-Rhamnose <=> L-Rhamnulose (R02437, EC 5.3.1.14). Catalysed by L-rhamnose isomerase: rhaA (MVE64_20045).
* L-Rhamnulose => L-Rhamnulose 1-phosphate. ATP + L-Rhamnulose <=> ADP + L-Rhamnulose 1-phosphate (R03014, EC 2.7.1.5). Catalysed by rhamnulokinase: rhaB (MVE64_20040).
* L-Rhamnulose 1-phosphate => (S)-Lactaldehyde + Glycerone phosphate. L-Rhamnulose 1-phosphate <=> Glycerone phosphate + (S)-Lactaldehyde (R02263, EC 4.1.2.19). Catalysed by rhamnulose-1-phosphate aldolase: rhaD (MVE64_19760).
* alpha-D-Glucose <=> D-Fructose (R00878, EC 5.3.1.5). Catalysed by xylose isomerase: xylA (MVE64_16635).
* D-Sorbitol => Sorbitol 6-phosphate. Protein N(pi)-phospho-L-histidine + D-Sorbitol <=> Protein histidine + Sorbitol 6-phosphate (R05820, EC 2.7.1.198). Catalysed by glucitol/sorbitol PTS system EIIA component: MVE64_10095; glucitol/sorbitol PTS system EIIB component: MVE64_10100; glucitol/sorbitol PTS system EIIC component: MVE64_10105.
* D-Allose 6-phosphate <=> D-Allulose 6-phosphate (R09030, EC 5.3.1.6). Catalysed by ribose 5-phosphate isomerase B: rpiB (MVE64_12110).
* D-Mannitol 1-phosphate <=> D-Fructose 6-phosphate. D-Mannitol 1-phosphate + NAD+ <=> D-Fructose 6-phosphate + NADH + H+ (R00758, EC 1.1.1.17). Catalysed by mannitol-1-phosphate 5-dehydrogenase: MVE64_10045.
* Mannitol => D-Mannitol 1-phosphate. Protein N(pi)-phospho-L-histidine + Mannitol <=> Protein histidine + D-Mannitol 1-phosphate (R02704, EC 2.7.1.197). Catalysed by mannitol PTS system EIIA component: MVE64_10050.

The pathway described above: Fructose and mannose metabolism - Metabacillus endolithicus
KEGG pathway menl00051
Class: Metabolism > Carbohydrate metabolism
